Pathway: Ascorbate and aldarate metabolism - Halomonas beimenensis
KEGG pathway hbe00053
Organism: Halomonas beimenensis (Prokaryotes > Bacteria > other Gammaproteobacteria > Halomonas)
Derived from the reference map by orthology, which does not show that the pathway is active here.
Class: Metabolism > Carbohydrate metabolism

Reactions
UDP-glucose => UDP-glucuronate. UDP-glucose + H2O + 2 NAD+ <=> UDP-glucuronate + 2 NADH + 2 H+ (R00286, EC 1.1.1.22). Catalysed by UDPglucose 6-dehydrogenase: BEI_1698, BEI_1701, BEI_1852.
D-Glucuronolactone <=> D-Glucarate. D-Glucuronolactone + NAD+ + 2 H2O <=> D-Glucarate + NADH + H+ (R02957, EC 1.2.1.3). Catalysed by aldehyde dehydrogenase (NAD+): BEI_1544.
2,5-Dioxopentanoate <=> 2-Oxoglutarate. 2,5-Dioxopentanoate + NADP+ + H2O <=> 2-Oxoglutarate + NADPH + H+ (R00264, EC 1.2.1.3). Catalysed by aldehyde dehydrogenase (NAD+): BEI_1544.
